A KEGG organism pathway
Organism: Leopardus geoffroyi (Geoffroy's cat) (Eukaryotes > Animals > Mammals > Carnivora)
Genes are placed on KEGG's reference pathway by orthology. The organism may not use every step.

Reaction sequence 1
(1) C22970 => C22971. C22970 + H2O <=> C22971 + Hexadecanoic acid (R13398, EC 3.-.-.-). Catalysed by GPI inositol-deacylase: PGAP1 (123599265).
(2) C22971 => C22963. C22971 + H2O <=> C22963 + Ethanolamine phosphate (R13399, EC 3.1.-.-). Catalysed by ethanolamine phosphate phosphodiesterase: MPPE1 (123588368).
(3) C22963 => C22964. C22963 + H2O <=> C22964 + Unsaturated fatty acid (R13394, EC 3.1.1.-). Catalysed by post-GPI attachment to proteins factor 3: PGAP3 (123603592).
(4) C22964 => C22965. C22964 + Stearoyl-CoA <=> C22965 + CoA (R13396, EC 2.3.1.-). Catalysed by post-GPI attachment to proteins factor 2: PGAP2 (123601231).

Reaction sequence 2 (genes listed for only part of it)
(1) 1-Phosphatidyl-D-myo-inositol => (GlcNAc)1 (Ino-P)1. UDP-N-acetyl-D-glucosamine + 1-Phosphatidyl-D-myo-inositol <=> UDP + G00143 (R05916, EC 2.4.1.198). Catalysed by phosphatidylinositol N-acetylglucosaminyltransferase subunit A: PIGA (123595082); phosphatidylinositol N-acetylglucosaminyltransferase subunit H: PIGH (123584023); phosphatidylinositol N-acetylglucosaminyltransferase subunit C: PIGC (123585101); phosphatidylinositol N-acetylglucosaminyltransferase subunit Q: PIGQ (123588761); phosphatidylinositol N-acetylglucosaminyltransferase subunit P: PIGP (123610590); dolichol phosphate-mannose biosynthesis regulatory protein: DPM2 (123593193).
(2) (GlcNAc)1 (Ino-P)1 => (GlcN)1 (Ino-P)1. G00143 + H2O <=> G00144 + Acetate (R05917, EC 3.5.1.89). Catalysed by N-acetylglucosaminylphosphatidylinositol deacetylase: PIGL (123603072).
(3) (GlcN)1 (Ino-P)1 => (GlcN)1 (Ino(acyl)-P)1. Reaction R05918. No gene is listed for this step.
(4) (GlcN)1 (Ino(acyl)-P)1 => (GlcN)1 (Ino(acyl)-P)1 (Man)1. Dolichyl phosphate D-mannose + G00145 <=> Dolichyl phosphate + G00146 (R05919, EC 2.4.1.-). Catalysed by GPI mannosyltransferase 1 subunit M: PIGM (123586154); GPI mannosyltransferase 1 subunit X: PIGX (123610343).
(5) (GlcN)1 (Ino(acyl)-P)1 (Man)1 <=> (GlcN)1 (Ino(acyl)-P)1 (Man)2. G00146 + Dolichyl phosphate D-mannose <=> G13128 + Dolichyl phosphate (R12350, EC 2.4.1.-). Catalysed by GPI mannosyltransferase 2: PIGV (123597424).
(6) (GlcN)1 (Ino(acyl)-P)1 (Man)2 <=> (GlcN)1 (Ino(acyl)-P)1 (Man)2 (EtN)1 (P)1. G13128 + Phosphatidylethanolamine <=> G00148 + 1,2-Diacyl-sn-glycerol (R12351, EC 2.7.-.-). Catalysed by GPI ethanolamine phosphate transferase 1: PIGN (123588567).
(7) (GlcN)1 (Ino(acyl)-P)1 (Man)2 (EtN)1 (P)1 => (GlcN)1 (Ino(acyl)-P)1 (Man)3 (EtN)1 (P)1. Dolichyl phosphate D-mannose + G00148 <=> Dolichyl phosphate + G00149 (R05922, EC 2.4.1.-). Catalysed by GPI mannosyltransferase 3: PIGB (123582985).
(8) (GlcN)1 (Ino(acyl)-P)1 (Man)3 (EtN)1 (P)1 => (GlcN)1 (Ino(acyl)-P)1 (Man)3 (EtN)2 (P)2. Phosphatidylethanolamine + G00149 <=> 1,2-Diacyl-sn-glycerol + G13044 (R08107, EC 2.7.-.-). Catalysed by GPI ethanolamine phosphate transferase 2/3 subunit F: PIGF (123580739); GPI ethanolamine phosphate transferase 3 subunit O: PIGO (123593015).
(9) (GlcN)1 (Ino(acyl)-P)1 (Man)3 (EtN)2 (P)2 => (GlcN)1 (Ino(acyl)-P)1 (Man)3 (EtN)3 (P)3. Phosphatidylethanolamine + G13044 <=> 1,2-Diacyl-sn-glycerol + G13152 (R12702, EC 2.7.-.-). Catalysed by GPI ethanolamine phosphate transferase 2/3 subunit F: PIGF; ethanolamine phosphate transferase 2 subunit G: PIGG (123596320).

Further reactions
  (GlcN)1 (Ino-P)1 => 6-(alpha-D-glucosaminyl)-1D-myo-inositol. G00144 + H2O <=> 6-(alpha-D-glucosaminyl)-1D-myo-inositol + Phosphatidate (R06623, EC 3.1.4.50). Catalysed by glycosylphosphatidylinositol phospholipase D: GPLD1 (123607946).
  Dolichyl phosphate D-mannose + (GlcN)1 (Ino(acyl)-P)1 (Man)3 (EtN)1 (P)1 => (GlcN)1 (Ino(acyl)-P)1 (Man)4 (EtN)1 (P)1. Dolichyl phosphate D-mannose + G00149 <=> Dolichyl phosphate + G00140 (R07129, EC 2.4.1.-). Catalysed by GPI mannosyltransferase 4: PIGZ (123611034).
  (GlcN)1 (Ino(acyl)-P)1 (Man)4 (EtN)1 (P)1 + Phosphatidylethanolamine => (GlcN)1 (Ino(acyl)-P)1 (Man)4 (EtN)2 (P)2. Phosphatidylethanolamine + G00140 <=> 1,2-Diacyl-sn-glycerol + G00141 (R05923, EC 2.7.-.-). Catalysed by GPI ethanolamine phosphate transferase 2/3 subunit F: PIGF; GPI ethanolamine phosphate transferase 3 subunit O: PIGO.
  (GlcN)1 (Ino(acyl)-P)1 (Man)4 (EtN)2 (P)2 + Phosphatidylethanolamine => (GlcN)1 (Ino(acyl)-P)1 (Man)4 (EtN)3 (P)3. Phosphatidylethanolamine + G00141 <=> 1,2-Diacyl-sn-glycerol + G00151 (R05924, EC 2.7.-.-). Catalysed by GPI ethanolamine phosphate transferase 2/3 subunit F: PIGF; ethanolamine phosphate transferase 2 subunit G: PIGG.
  C22972 => Hexadecanoic acid + C22966. C22972 + H2O <=> C22966 + Hexadecanoic acid (R12687, EC 3.-.-.-). Catalysed by GPI inositol-deacylase: PGAP1.
  C22966 => C22967. C22966 + H2O <=> C22967 + Unsaturated fatty acid (R13395, EC 3.1.1.-). Catalysed by post-GPI attachment to proteins factor 3: PGAP3.
  (GlcN)1 (Man)3 (EtN)2 (P)2 (protein)1 (Ino-P)1 => (GalNAc)1 (GlcN)1 (Man)3 (EtN)2 (P)2 (protein)1 (Ino-P)1. UDP-N-acetyl-D-galactosamine + G13046 <=> UDP + G13350 (R13390). Catalysed by post-GPI attachment to proteins factor 4: PGAP4 (123592537).
  (GalNAc)1 (GlcN)1 (Man)3 (EtN)2 (P)2 (protein)1 (Ino-P)1 => (Gal)1 (GalNAc)1 (GlcN)1 (Man)3 (EtN)2 (P)2 (protein)1 (Ino-P)1. UDP-D-galactose + G13350 <=> UDP + G13351 (R13391, EC 2.4.1.62). Catalysed by ganglioside galactosyltransferase: B3GALT4 (123608237).

Other genes on the map
  GPAA1 (123586378): GPI-anchor transamidase subunit GAA1 [K05289]
  PIGK (123598093): GPI-anchor transamidase subunit K [K05290]
  PIGS (123603253): GPI-anchor transamidase subunit S [K05291]
  PIGT (123580131): GPI-anchor transamidase subunit T [K05292]
  PIGU (123579586): GPI-anchor transamidase subunit U [K05293]

The pathway described above: Glycosylphosphatidylinositol (GPI)-anchor biosynthesis - Leopardus geoffroyi (Geoffroy's cat)
KEGG pathway lgf00563
Class: Metabolism > Glycan biosynthesis and metabolism

Modules complete in this genome
  GPI-anchor remodeling (M00983)
